Acetyl-CoA biosynthesis in Marinobacterium lacunae

Class: Metabolic intermediate biosynthesis. Proteins placed by automatic annotation (unreviewed entries).

Sub-pathway: acetyl-CoA from acetate
Step 1 of 2: acetate kinase (EC 2.7.2.1). Genes: ackA (ADIMK_0516, A0A081G454)
  acetate + ATP = acetyl phosphate + ADP [RHEA:11352]
Step 2 of 2: phosphate acetyltransferase (EC 2.3.1.8). Genes: ADIMK_1006 (A0A081G198)
  acetyl-CoA + phosphate = acetyl phosphate + CoA [RHEA:19521]
